1-deoxy-D-xylulose 5-phosphate biosynthesis in Thalassococcus halodurans

Class: Metabolic intermediate biosynthesis. Proteins placed by automatic annotation (unreviewed entries).

Sub-pathway: 1-deoxy-D-xylulose 5-phosphate from D-glyceraldehyde 3-phosphate and pyruvate
Step 1 of 1: 1-deoxy-D-xylulose-5-phosphate synthase (EC 2.2.1.7). Genes: dxs (SAMN04488045_2164, A0A1H5YLM3)
  D-glyceraldehyde 3-phosphate + pyruvate + H(+) = 1-deoxy-D-xylulose 5-phosphate + CO2 [RHEA:12605]
